Organism: Rhodoglobus vestalii. Proteins placed by automatic annotation (unreviewed entries).

Sub-pathway: D-glyceraldehyde 3-phosphate and glycerone phosphate from D-glucose
Step 3 of 4: 6-phosphofructokinase (EC 2.7.1.11). Genes: pfkA (FB472_1547, A0A8H2K951)
  beta-D-fructose 6-phosphate + ATP = beta-D-fructose 1,6-bisphosphate + ADP + H(+) [RHEA:16109]
Step 4 of 4: fructose-bisphosphate aldolase (EC 4.1.2.13). Genes: FB472_0793 (A0A8H2PXZ8)
  beta-D-fructose 1,6-bisphosphate = D-glyceraldehyde 3-phosphate + dihydroxyacetone phosphate [RHEA:14729]

Sub-pathway: D-glyceraldehyde 3-phosphate from glycerone phosphate
Step 1 of 1: triose-phosphate isomerase (EC 5.3.1.1). Genes: tpiA (FB472_0148, A0A8H2K2Q0)
  D-glyceraldehyde 3-phosphate = dihydroxyacetone phosphate [RHEA:18585]

Sub-pathway: pyruvate from D-glyceraldehyde 3-phosphate
Step 2 of 5: phosphoglycerate kinase (EC 2.7.2.3). Genes: pgk (FB472_0147, A0A8H2K4B2)
  (2R)-3-phosphoglycerate + ATP = (2R)-3-phospho-glyceroyl phosphate + ADP [RHEA:14801]
Step 3 of 5: phosphoglycerate mutase (2,3-diphosphoglycerate-dependent) (EC 5.4.2.11); phosphoglycerate mutase (2,3-diphosphoglycerate-independent) (EC 5.4.2.12). Genes: gpmA (FB472_2179, A0A8H2PZB6)
  (2R)-2-phosphoglycerate = (2R)-3-phosphoglycerate [RHEA:15901]
Step 4 of 5: phosphopyruvate hydratase (EC 4.2.1.11). Genes: eno (FB472_0825, A0A8H2PXG1)
  (2R)-2-phosphoglycerate = phosphoenolpyruvate + H2O [RHEA:10164]
Step 5 of 5: pyruvate kinase (EC 2.7.1.40). Genes: FB472_0130 (A0A8H2K6K7)
  pyruvate + ATP = phosphoenolpyruvate + ADP + H(+) [RHEA:18157]

Pathway: glycolysis (carbohydrate degradation) in Rhodoglobus vestalii.
